MapMan bin: Protein homeostasis > autophagy > nucleation complexes
Species: Chenopodium quinoa
Database: MapMan bin assignment (PLAZA 5.0)
Identifier: 19.3.2
Parent bin: Protein homeostasis > autophagy
Child terms with annotated genes: Protein homeostasis > autophagy > nucleation complexes > phosphatidylinositol 3-kinase component VPS34/PI3K (2); Protein homeostasis > autophagy > nucleation complexes > regulatory component VPS30/ATG6 (2); Protein homeostasis > autophagy > nucleation complexes > auxiliary ATG6-stability component TRAF1 (2); Protein homeostasis > autophagy > nucleation complexes > regulatory kinase component VPS15 (2); Protein homeostasis > autophagy > nucleation complexes > complex-I component ATG14 (2); Protein homeostasis > autophagy > nucleation complexes > complex-II component VPS38/UVRAG (2)

Protein homeostasis > autophagy > nucleation complexes > phosphatidylinositol 3-kinase component VPS34/PI3K (2):
- LOC110694176 (phosphatidylinositol 3-kinase, root isoform-like)
- LOC110708791 (phosphatidylinositol 3-kinase, root isoform-like)

Protein homeostasis > autophagy > nucleation complexes > regulatory component VPS30/ATG6 (2):
- LOC110713946 (beclin-1-like protein)
- LOC110725151 (beclin-1-like protein)

Protein homeostasis > autophagy > nucleation complexes > auxiliary ATG6-stability component TRAF1 (2):
- LOC110689328 (MATH domain-containing protein At5g43560-like)
- LOC110717659 (MATH domain-containing protein At5g43560-like)

Protein homeostasis > autophagy > nucleation complexes > regulatory kinase component VPS15 (2):
AUR62010880 AUR62021393

Protein homeostasis > autophagy > nucleation complexes > complex-I component ATG14 (2):
LOC110692274 AUR62021323

Protein homeostasis > autophagy > nucleation complexes > complex-II component VPS38/UVRAG (2):
LOC110711688, LOC110714745
